A KEGG organism pathway
Organism: Pseudoalteromonas distincta (Prokaryotes > Bacteria > other Gammaproteobacteria > Pseudoalteromonas)
The steps and any description are KEGG's general ones. This genome's genes are matched to them by orthology.

[Reactions]
- Cyclohexane-1-carboxylate => trans-4-Hydroxycyclohexanecarboxylate. Cyclohexane-1-carboxylate + 2 Reduced ferredoxin + Oxygen + 2 H+ <=> trans-4-Hydroxycyclohexanecarboxylate + 2 Oxidized ferredoxin + H2O (R13327, EC 1.14.15.40). Catalysed by ferredoxin, 2Fe-2S: fdx (FFU37_00885).
- 3-Oxoadipyl-CoA => Succinyl-CoA + Acetyl-CoA. Succinyl-CoA + Acetyl-CoA <=> CoA + 3-Oxoadipyl-CoA (R00829, EC 2.3.1.16). Catalysed by acetyl-CoA acyltransferase: fadI (FFU37_10320), fadA (FFU37_15490).
- 3-Hydroxypimeloyl-CoA => 3-Oxopimeloyl-CoA. 3-Hydroxypimeloyl-CoA + NAD+ <=> 3-Oxopimeloyl-CoA + NADH + H+ (R05305, EC 1.1.1.35). Catalysed by 3-hydroxyacyl-CoA dehydrogenase / enoyl-CoA hydratase / 3-hydroxybutyryl-CoA epimerase: fadJ (FFU37_10315); 3-hydroxyacyl-CoA dehydrogenase / enoyl-CoA hydratase / 3-hydroxybutyryl-CoA epimerase / enoyl-CoA isomerase: fadB (FFU37_15495).
- 3-Oxopimeloyl-CoA => Glutaryl-CoA. 3-Oxopimeloyl-CoA + CoA <=> Glutaryl-CoA + Acetyl-CoA (R05586, EC 2.3.1.16). Catalysed by acetyl-CoA acyltransferase: fadI, fadA.
- Crotonoyl-CoA => (S)-3-Hydroxybutanoyl-CoA. (S)-3-Hydroxybutanoyl-CoA <=> Crotonoyl-CoA + H2O (R03026, EC 4.2.1.17). Catalysed by 3-hydroxyacyl-CoA dehydrogenase / enoyl-CoA hydratase / 3-hydroxybutyryl-CoA epimerase: fadJ; 3-hydroxyacyl-CoA dehydrogenase / enoyl-CoA hydratase / 3-hydroxybutyryl-CoA epimerase / enoyl-CoA isomerase: fadB.
- Acetoacetyl-CoA => Acetyl-CoA. 2 Acetyl-CoA <=> CoA + Acetoacetyl-CoA (R00238, EC 2.3.1.16, 2.3.1.9). Catalysed by acetyl-CoA C-acetyltransferase: FFU37_06475; acetyl-CoA acyltransferase: fadI, fadA.
- Glutaconyl-1-CoA => Crotonoyl-CoA. Glutaconyl-1-CoA <=> Crotonoyl-CoA + CO2 (R03028, EC 1.3.8.6, 7.2.4.5). Catalysed by carboxybiotin decarboxylase: FFU37_12535.

The pathway described above: Benzoate degradation - Pseudoalteromonas distincta
KEGG pathway pdv00362
Class: Metabolism > Xenobiotics biodegradation and metabolism
